EMBL GEMs Atopobium fossor DSM 15642: Carbohydrates and related molecules
Organism: Atopobium fossor DSM 15642
3 reactions and 2 genes.
The model file names no subsystems; reactions are grouped by the subsystem or pathway that their identifiers have in BiGG, VMH, KEGG or MetaCyc, so a group may be only a fragment of its pathway.

1. Arabinose reductase (ARABRr), EC 1.1.1.2, 1.1.1.21
   L-Arabinose + H+ + NADPH <=> NADP+ + L Arabinitol  (cytosol)
   Genes: WP_028263828.1

2. Glyoxalate carboligase (GLXCBL), EC 4.1.1.47
   2 Glyoxylate + H+ => CO2 + 2 Hydroxy 3 oxopropanoate  (cytosol)

3. 2 hydroxy 3 oxopropionate reductase  NAD (HOXPRx), EC 1.1.1, 1.1.1.60
   (R)-Glycerate + NAD+ <=> H+ + NADH + 2 Hydroxy 3 oxopropanoate  (cytosol)
   Genes: WP_028263898.1